Glycine and Serine Metabolism in Desulfitobacterium metallireducens DSM 15288 853 15A
Subsystem of EMBL GEMs Desulfitobacterium metallireducens DSM 15288 853 15A, a genome-scale metabolic model of Desulfitobacterium metallireducens DSM 15288 853 15A. It holds 8 reactions and 10 genes.
The model file names no subsystems; reactions are grouped by the subsystem or pathway that their identifiers have in BiGG, VMH, KEGG or MetaCyc, so a group may be only a fragment of its pathway.

reaction | equation | compartment | EC | gene rule | PMID
Alanine glyoxylate aminotransferase  irreversible | L-Alanine + Glyoxylate ⇌ Glycine + Pyruvate | cytosol | 2.6.1.44 | WP_006716762.1 | -
Glycine hydroxymethyltransferase, reversible | L-Serine + 5,6,7,8-Tetrahydrofolate ⇌ Glycine + H2O + 5,10-Methylenetetrahydrofolate | cytosol | 2.1.2.1 | WP_006716799.1 | -
Glycerate kinase | ATP + (R)-Glycerate → D-Glycerate 2-phosphate + ADP + H+ | cytosol | 2.7.1.31 | WP_006718601.1 | -
Phosphoglycerate dehydrogenase | 3-Phospho-D-glycerate + NAD+ → 3-Phosphohydroxypyruvate + H+ + NADH | cytosol | 1.1.1.95 | WP_006714939.1 or WP_006716978.1 | -
Phosphoserine transaminase | 3-Phosphohydroxypyruvate + L-Glutamate → 2-Oxoglutarate + O-Phospho-L-serine | cytosol | 2.6.1.52 | WP_006716977.1 | -
Phosphoserine phosphatase (L-serine) | H2O + O-Phospho-L-serine → Phosphate + L-Serine | cytosol | 3.1.3.3 | WP_006715728.1 | -
L-serine deaminase | L-Serine → Ammonium + Pyruvate | cytosol | 4.3.1.19 | WP_006716549.1 and WP_006716550.1 | -
D-serine deaminase | D-Serine → Ammonium + Pyruvate | cytosol | 4.3.1.18 | WP_006715537.1 | -

Genes: WP_006716762.1, WP_006716799.1, WP_006718601.1, WP_006714939.1, WP_006716978.1, WP_006716977.1, WP_006715728.1, WP_006715537.1, WP_006716549.1, WP_006716550.1